Organism: Bifidobacterium jacchi. Proteins placed by automatic annotation (unreviewed entries).

Sub-pathway: dUMP from dCTP
Step 1 of 1: dCTP deaminase (dUMP-forming) (EC 3.5.4.30). Genes: dcd (EHS19_01175, A0A5N5RMQ2)
  dCTP + 2 H2O = dUMP + NH4(+) + diphosphate [RHEA:19205]

Sub-pathway: dUMP from dCTP (dUTP route)
Step 2 of 2: dUTP diphosphatase (EC 3.6.1.23). Genes: dut (EHS19_03795, A0A5N5RKE7)
  dUTP + H2O = dUMP + diphosphate + H(+) [RHEA:10248]

Pathway: dUMP biosynthesis (pyrimidine metabolism) in Bifidobacterium jacchi.
